# Butanoate metabolism - Pseudomonas mucidolens
KEGG pathway pmud00650
Organism: Pseudomonas mucidolens (Prokaryotes > Bacteria > other Gammaproteobacteria > Pseudomonas)
Derived from the reference map by orthology, which does not show that the pathway is active here.
Class: Metabolism > Carbohydrate metabolism

Reactions
  Acetyl-CoA <=> Acetoacetyl-CoA. 2 Acetyl-CoA <=> CoA + Acetoacetyl-CoA (R00238, EC 2.3.1.9). Catalysed by acetyl-CoA C-acetyltransferase: fadA_1 (NCTC8068_01503), thlA_1 (NCTC8068_02306), fadI2 (NCTC8068_02795), thlA_2 (NCTC8068_03229), fadI (NCTC8068_00640).
  (S)-3-Hydroxy-3-methylglutaryl-CoA => Acetoacetate + Acetyl-CoA. (S)-3-Hydroxy-3-methylglutaryl-CoA <=> Acetyl-CoA + Acetoacetate (R01360, EC 4.1.3.4). Catalysed by hydroxymethylglutaryl-CoA lyase: liuE (NCTC8068_03117).
  4-Aminobutanoate <=> Succinate semialdehyde. 4-Aminobutanoate + 2-Oxoglutarate <=> Succinate semialdehyde + L-Glutamate (R01648, EC 2.6.1.19). Catalysed by 5-aminovalerate/4-aminobutyrate aminotransferase: gabT_1 (NCTC8068_00217).
  Succinate semialdehyde => Succinate. Succinate semialdehyde + NAD+ + H2O <=> Succinate + NADH + H+ (R00713, EC 1.2.1.16, 1.2.1.24). Catalysed by succinate-semialdehyde dehydrogenase / glutarate-semialdehyde dehydrogenase: gabD_1 (NCTC8068_02515), gabD_2 (NCTC8068_03394), gabD1 (NCTC8068_00215); succinate-semialdehyde dehydrogenase: yneI (NCTC8068_03480).
  Succinate semialdehyde => Succinate. Succinate semialdehyde + NADP+ + H2O <=> Succinate + NADPH + H+ (R00714, EC 1.2.1.16, 1.2.1.79). Catalysed by succinate-semialdehyde dehydrogenase / glutarate-semialdehyde dehydrogenase: gabD_1, gabD_2, gabD1; succinate-semialdehyde dehydrogenase: yneI.
  Acetoacetate <=> Acetoacetyl-CoA. Succinyl-CoA + Acetoacetate <=> Succinate + Acetoacetyl-CoA (R00410, EC 2.8.3.5). Catalysed by 3-oxoacid CoA-transferase subunit A: scoA (NCTC8068_03227); 3-oxoacid CoA-transferase subunit B: scoB (NCTC8068_03228).
  Acetoacetate => Acetoacetyl-CoA. ATP + Acetoacetate + CoA <=> AMP + Diphosphate + Acetoacetyl-CoA (R01357, EC 6.2.1.16). Catalysed by acetoacetyl-CoA synthetase: bdhA (NCTC8068_02005).
  Succinate <=> Fumarate. Quinone + Succinate <=> Hydroquinone + Fumarate (R02164, EC 1.3.5.1). Catalysed by succinate dehydrogenase flavoprotein subunit: sdhA (NCTC8068_03724); succinate dehydrogenase iron-sulfur subunit: sdhB (NCTC8068_03723); succinate dehydrogenase cytochrome b subunit: sdhC (NCTC8068_03726); succinate dehydrogenase membrane anchor subunit: sdhD (NCTC8068_03725).
  Pyruvate => (S)-2-Acetolactate. (S)-2-Acetolactate + CO2 <=> 2 Pyruvate (R00226, EC 2.2.1.6). Catalysed by acetolactate synthase I/II/III large subunit: ilvG (NCTC8068_05349), ilvI (NCTC8068_00807); acetolactate synthase I/III small subunit: ilvH (NCTC8068_00808).
  Butanoyl-CoA => Crotonoyl-CoA. Butanoyl-CoA + FAD <=> FADH2 + Crotonoyl-CoA (R01175, EC 1.3.8.1). Catalysed by butyryl-CoA dehydrogenase: NCTC8068_02307.
  Crotonoyl-CoA => Butanoyl-CoA. Butanoyl-CoA + NAD+ <=> Crotonoyl-CoA + NADH + H+ (R01171, EC 1.3.1.44). Catalysed by enoyl-[acyl-carrier protein] reductase / trans-2-enoyl-CoA reductase (NAD+): NCTC8068_03521.
  Crotonoyl-CoA <=> (S)-3-Hydroxybutanoyl-CoA. (S)-3-Hydroxybutanoyl-CoA <=> Crotonoyl-CoA + H2O (R03026, EC 4.2.1.17). Catalysed by enoyl-CoA hydratase: echA8_3 (NCTC8068_02308); 3-hydroxyacyl-CoA dehydrogenase / enoyl-CoA hydratase / 3-hydroxybutyryl-CoA epimerase: fadJ (NCTC8068_01504); 3-hydroxyacyl-CoA dehydrogenase / enoyl-CoA hydratase / 3-hydroxybutyryl-CoA epimerase / enoyl-CoA isomerase: fadB (NCTC8068_01670).
  (S)-3-Hydroxybutanoyl-CoA <=> Acetoacetyl-CoA. (S)-3-Hydroxybutanoyl-CoA + NAD+ <=> Acetoacetyl-CoA + NADH + H+ (R01975, EC 1.1.1.35). Catalysed by 3-hydroxyacyl-CoA dehydrogenase / enoyl-CoA hydratase / 3-hydroxybutyryl-CoA epimerase: fadJ; 3-hydroxyacyl-CoA dehydrogenase / enoyl-CoA hydratase / 3-hydroxybutyryl-CoA epimerase / enoyl-CoA isomerase: fadB.
  (S)-3-Hydroxybutanoyl-CoA <=> Acetoacetyl-CoA. (S)-3-Hydroxybutanoyl-CoA + NADP+ <=> Acetoacetyl-CoA + NADPH + H+ (R01976, EC 1.1.1.157). Catalysed by 3-hydroxybutyryl-CoA dehydrogenase: paaH_1 (NCTC8068_03332).
  (S)-3-Hydroxybutanoyl-CoA <=> (R)-3-Hydroxybutanoyl-CoA (R03276, EC 5.1.2.3). Catalysed by 3-hydroxyacyl-CoA dehydrogenase / enoyl-CoA hydratase / 3-hydroxybutyryl-CoA epimerase: fadJ; 3-hydroxyacyl-CoA dehydrogenase / enoyl-CoA hydratase / 3-hydroxybutyryl-CoA epimerase / enoyl-CoA isomerase: fadB.
  (R)-3-Hydroxybutanoyl-CoA <=> Crotonoyl-CoA. (R)-3-Hydroxybutanoyl-CoA <=> Crotonoyl-CoA + H2O (R03027, EC 4.2.1.55). Catalysed by 3-hydroxybutyryl-CoA dehydratase: phaJ_2 (NCTC8068_04011).
  (R)-3-Hydroxybutanoyl-CoA <=> Poly-beta-hydroxybutyrate. n (R)-3-Hydroxybutanoyl-CoA <=> Poly-beta-hydroxybutyrate + n CoA (R04254, EC 2.3.1.304). Catalysed by poly[(R)-3-hydroxyalkanoate] polymerase subunit PhaC: phaC (NCTC8068_00402), phbC (NCTC8068_00404).
  2-Hydroxyglutarate <=> 2-Hydroxyglutaryl-CoA. Acetyl-CoA + 2-Hydroxyglutarate <=> Acetate + 2-Hydroxyglutaryl-CoA (R04000, EC 2.8.3.12). Catalysed by glutaconate CoA-transferase, subunit A: catI (NCTC8068_01267); glutaconate CoA-transferase, subunit B: gctB (NCTC8068_01268).
  Succinyl-CoA <=> Succinate. Succinyl-CoA + Acetate <=> Acetyl-CoA + Succinate (R10343, EC 2.8.3.18). Catalysed by succinyl-CoA:acetate CoA-transferase: scpC (NCTC8068_00107).
